A KEGG organism pathway
Organism: Paracoccus methylovorus (Prokaryotes > Bacteria > Alphaproteobacteria > Paracoccus)
Projected from a reference pathway through KEGG orthologs, so not all of it need apply to this organism.

Reaction sequence 1:
1. Pyruvate + Thiamin diphosphate => 2-(alpha-Hydroxyethyl)thiamine diphosphate. Pyruvate + Thiamin diphosphate <=> 2-(alpha-Hydroxyethyl)thiamine diphosphate + CO2 (R00014, EC 1.2.4.1). Catalysed by pyruvate dehydrogenase E1 component subunit alpha: pdhA (JWJ88_03230); pyruvate dehydrogenase E1 component subunit beta: JWJ88_03225.
2. 2-(alpha-Hydroxyethyl)thiamine diphosphate + Enzyme N6-(lipoyl)lysine <=> [Dihydrolipoyllysine-residue acetyltransferase] S-acetyldihydrolipoyllysine + Thiamin diphosphate (R03270, EC 1.2.4.1). Catalysed by pyruvate dehydrogenase E1 component subunit alpha: pdhA; pyruvate dehydrogenase E1 component subunit beta: JWJ88_03225.
3. [Dihydrolipoyllysine-residue acetyltransferase] S-acetyldihydrolipoyllysine <=> Acetyl-CoA + Enzyme N6-(dihydrolipoyl)lysine. Acetyl-CoA + Enzyme N6-(dihydrolipoyl)lysine <=> CoA + [Dihydrolipoyllysine-residue acetyltransferase] S-acetyldihydrolipoyllysine (R02569, EC 2.3.1.12). Catalysed by pyruvate dehydrogenase E2 component (dihydrolipoyllysine-residue acetyltransferase): JWJ88_15945, JWJ88_03220.
* Alternative to steps 1-3: Pyruvate => Acetyl-CoA. Pyruvate + CoA + NAD+ <=> Acetyl-CoA + CO2 + NADH + H+ (R00209, EC 1.2.1.104). Catalysed by pyruvate dehydrogenase E1 component subunit alpha: pdhA; pyruvate dehydrogenase E1 component subunit beta: JWJ88_03225; dihydrolipoyl dehydrogenase: lpdA (JWJ88_11945), lpdA (JWJ88_01940), lpdA (JWJ88_02205); pyruvate dehydrogenase E2 component (dihydrolipoyllysine-residue acetyltransferase): JWJ88_15945, JWJ88_03220.
4. Enzyme N6-(dihydrolipoyl)lysine <=> Enzyme N6-(lipoyl)lysine. Enzyme N6-(dihydrolipoyl)lysine + NAD+ <=> Enzyme N6-(lipoyl)lysine + NADH + H+ (R07618, EC 1.8.1.4). Catalysed by dihydrolipoyl dehydrogenase: lpdA.

Reaction sequence 2:
1. Acetyl-CoA <=> Acetyl phosphate. Acetyl-CoA + Orthophosphate <=> CoA + Acetyl phosphate (R00230, EC 2.3.1.8). Catalysed by phosphate acetyltransferase: JWJ88_16450.
2. Acetyl phosphate <=> Acetate. ATP + Acetate <=> ADP + Acetyl phosphate (R00315, EC 2.7.2.1). Catalysed by acetate kinase: JWJ88_16455.

Reaction sequence 3:
1. (S)-Malate <=> Pyruvate + CO2. (S)-Malate + NADP+ <=> Pyruvate + CO2 + NADPH + H+ (R00216, EC 1.1.1.40). Catalysed by malate dehydrogenase (oxaloacetate-decarboxylating)(NADP+): JWJ88_07095, JWJ88_08325.
2. Pyruvate <=> Phosphoenolpyruvate. ATP + Pyruvate + Orthophosphate <=> AMP + Phosphoenolpyruvate + Diphosphate (R00206, EC 2.7.9.1). Catalysed by pyruvate, orthophosphate dikinase: JWJ88_01890.

Further reactions:
* Oxaloacetate <=> (S)-Malate. (S)-Malate + NAD+ <=> Oxaloacetate + NADH + H+ (R00342, EC 1.1.1.37). Catalysed by malate dehydrogenase: mdh (JWJ88_01985).
* Phosphoenolpyruvate => Pyruvate. ATP + Pyruvate <=> ADP + Phosphoenolpyruvate (R00200, EC 2.7.1.40). Catalysed by pyruvate kinase: pyk (JWJ88_08580).
* Acetate <=> Acetyl adenylate. ATP + Acetate <=> Diphosphate + Acetyl adenylate (R00316, EC 6.2.1.1). Catalysed by acetyl-CoA synthetase: JWJ88_13130, acs (JWJ88_16430).
* Acetyl adenylate <=> Acetyl-CoA. Acetyl adenylate + CoA <=> AMP + Acetyl-CoA (R00236, EC 6.2.1.1). Catalysed by acetyl-CoA synthetase: JWJ88_13130, acs.
* Acetyl-CoA => Acetoacetyl-CoA. 2 Acetyl-CoA <=> CoA + Acetoacetyl-CoA (R00238, EC 2.3.1.9). Catalysed by acetyl-CoA C-acetyltransferase: JWJ88_13140, JWJ88_13330, JWJ88_18935, JWJ88_11510, JWJ88_12840, JWJ88_00705, JWJ88_06750.
* Acetyl-CoA => (S)-Malate. (S)-Malate + CoA <=> Acetyl-CoA + H2O + Glyoxylate (R00472, EC 2.3.3.9). Catalysed by malate synthase: aceB (JWJ88_12430), JWJ88_05080.
* Pyruvate => Oxaloacetate. ATP + Pyruvate + HCO3- <=> ADP + Orthophosphate + Oxaloacetate (R00344, EC 6.4.1.1). Catalysed by pyruvate carboxylase: JWJ88_18030.
* Acetate <=> Acetyl-CoA. Succinyl-CoA + Acetate <=> Acetyl-CoA + Succinate (R10343, EC 2.8.3.18). Catalysed by succinyl-CoA:acetate CoA-transferase: JWJ88_14160.
* Acetyl-CoA => Malonyl-CoA. ATP + Acetyl-CoA + HCO3- <=> ADP + Orthophosphate + Malonyl-CoA (R00742, EC 6.4.1.2). Catalysed by acetyl-CoA carboxylase, biotin carboxylase subunit: accC (JWJ88_06080); acetyl-CoA carboxylase carboxyl transferase subunit alpha: JWJ88_08970; acetyl-CoA carboxylase carboxyl transferase subunit beta: JWJ88_06570; acetyl-CoA carboxylase biotin carboxyl carrier protein: accB (JWJ88_06075); acetyl-CoA/propionyl-CoA/long-chain acyl-CoA carboxylase, biotin carboxylase, biotin carboxyl carrier protein: JWJ88_19835.
* Acetyl-CoA => alpha-Isopropylmalate. alpha-Isopropylmalate + CoA <=> Acetyl-CoA + 3-Methyl-2-oxobutanoic acid + H2O (R01213, EC 2.3.3.13). Catalysed by 2-isopropylmalate synthase: JWJ88_05025, JWJ88_05175.
* Pyruvate <=> (R)-Lactate. (R)-Lactate + Quinone <=> Pyruvate + Hydroquinone (R11591, EC 1.1.5.12). Catalysed by D-lactate dehydrogenase (quinone): dld (JWJ88_20395).
* (R)-Lactate => Pyruvate. (R)-Lactate + 2 Ferricytochrome c <=> Pyruvate + 2 Ferrocytochrome c + 2 H+ (R00197, EC 1.1.2.4). Catalysed by D-lactate dehydrogenase (cytochrome): JWJ88_12375, JWJ88_08145.
* (R)-Lactate <=> Pyruvate. (R)-Lactate + NAD+ <=> Pyruvate + NADH + H+ (R00704, EC 1.1.1.28). Catalysed by D-lactate dehydrogenase (quinone): dld.
* Oxaloacetate <=> Phosphoenolpyruvate. ATP + Oxaloacetate <=> ADP + Phosphoenolpyruvate + CO2 (R00341, EC 4.1.1.49). Catalysed by phosphoenolpyruvate carboxykinase (ATP): JWJ88_13420.
* Phosphoenolpyruvate => Pyruvate. Nucleoside triphosphate + Pyruvate <=> NDP + Phosphoenolpyruvate (R02320, EC 2.7.1.40). Catalysed by pyruvate kinase: pyk.
* (S)-Malate <=> Fumarate. (S)-Malate <=> Fumarate + H2O (R01082, EC 4.2.1.2). Catalysed by fumarate hydratase, class II: fumC (JWJ88_03885).
* (S)-Lactate => Pyruvate. (S)-Lactate + 2 Ferricytochrome c <=> Pyruvate + 2 Ferrocytochrome c + 2 H+ (R00196, EC 1.1.2.3). Catalysed by L-lactate dehydrogenase (cytochrome): JWJ88_04955.
* Ethanol <=> Acetaldehyde. Ethanol + NADP+ <=> Acetaldehyde + NADPH + H+ (R00746, EC 1.1.1.2). Catalysed by alcohol dehydrogenase (NADP+): JWJ88_20520.
* Acetaldehyde <=> Acetate. Acetaldehyde + NAD+ + H2O <=> Acetate + NADH + H+ (R00710, EC 1.2.1.3). Catalysed by aldehyde dehydrogenase (NAD+): JWJ88_20735, JWJ88_21605, JWJ88_00275, JWJ88_06165.
* Acetaldehyde <=> Acetate. Acetaldehyde + NADP+ + H2O <=> Acetate + NADPH + H+ (R00711, EC 1.2.1.-). Catalysed by aldehyde dehydrogenase: JWJ88_09255.
* Ethanol <=> Acetaldehyde. Ethanol + NAD+ <=> Acetaldehyde + NADH + H+ (R00754, EC 1.1.1.1). Catalysed by S-(hydroxymethyl)glutathione dehydrogenase / alcohol dehydrogenase: JWJ88_10760; alcohol dehydrogenase, propanol-preferring: adhP (JWJ88_09260), JWJ88_12485.
* (R)-S-Lactoylglutathione => (R)-Lactate. (R)-S-Lactoylglutathione + H2O <=> Glutathione + (R)-Lactate (R01736, EC 3.1.2.6). Catalysed by hydroxyacylglutathione hydrolase: gloB (JWJ88_14355).
* (R)-Lactaldehyde <=> Methylglyoxal. (R)-Lactaldehyde + NAD+ <=> Methylglyoxal + NADH + H+ (R02527, EC 1.1.1.79). Catalysed by glyoxylate/hydroxypyruvate reductase: JWJ88_05140.
* Methylglyoxal => Pyruvate. Methylglyoxal + NAD+ + H2O <=> Pyruvate + NADH + H+ (R00203, EC 1.2.1.22). Catalysed by lactaldehyde dehydrogenase / glycolaldehyde dehydrogenase: aldA (JWJ88_21085).
* (S)-Lactaldehyde => (S)-Lactate. (S)-Lactaldehyde + NAD+ + H2O <=> (S)-Lactate + NADH + H+ (R01446, EC 1.2.1.22). Catalysed by lactaldehyde dehydrogenase / glycolaldehyde dehydrogenase: aldA.
* (R)-S-Lactoylglutathione <=> Methylglyoxal. (R)-S-Lactoylglutathione <=> Glutathione + Methylglyoxal (R02530, EC 4.4.1.5). Catalysed by lactoylglutathione lyase: JWJ88_12930, JWJ88_03420.
* Ethanol <=> Acetaldehyde. Ethanol + 2 Ferricytochrome cL <=> Acetaldehyde + 2 Ferrocytochrome cL + 2 H+ (R09127, EC 1.1.2.7). Catalysed by methanol dehydrogenase (cytochrome c) subunit 1: JWJ88_21470; methanol dehydrogenase (cytochrome c) subunit 2: JWJ88_21485.

Name of this pathway: Pyruvate metabolism - Paracoccus methylovorus
KEGG pathway pmeh00620
Class: Metabolism > Carbohydrate metabolism

Modules complete in this genome:
* Phosphate acetyltransferase-acetate kinase pathway, acetyl-CoA => acetate (M00579)
* Pyruvate oxidation, pyruvate => acetyl-CoA (M00307)
* CAM (Crassulacean acid metabolism), light (M00169)
